# Phytohormone action > jasmonic acid > perception and signal transduction > receptor complex > component COI

Organism: Phyllostachys edulis
Source: MapMan bin assignment (PLAZA 5.0)

Genes assigned to this bin (7):
- PH02Gene03483
- PH02Gene07701
- PH02Gene11388
- PH02Gene19974
- PH02Gene38762
- PH02Gene39785
- PH02Gene47409

Identifier: 11.7.2.1.1
Parent bin: Phytohormone action > jasmonic acid > perception and signal transduction > receptor complex
